FAD biosynthesis in Streptomyces adustus

Class: Cofactor biosynthesis. Proteins placed by automatic annotation (unreviewed entries).

Sub-pathway: FAD from FMN
Step 1 of 1: FAD synthase (EC 2.7.7.2); riboflavin kinase (EC 2.7.1.26). Genes: FNH09_45435 (A0A5N8VSE8)
  FMN + ATP + H(+) = FAD + diphosphate [RHEA:17237]
  riboflavin + ATP = FMN + ADP + H(+) [RHEA:14357]
